Purine nucleoside salvage in Paracoccus alcaliphilus

Class: Purine metabolism. Proteins placed by automatic annotation (unreviewed entries).

Other members. Genes: SAMN04489859_101440 (A0A1H8ITS6)
